A KEGG organism pathway
Organism: Leptospira weilii (Prokaryotes > Bacteria > Spirochaetota > Leptospira)
Projected from a reference pathway through KEGG orthologs, so not all of it need apply to this organism.

Reactions
* L-Glutamate => L-Glutamyl 5-phosphate. ATP + L-Glutamate <=> ADP + L-Glutamyl 5-phosphate (R00239, EC 2.7.2.11). Catalysed by glutamate 5-kinase: proB (FHG68_17110).
* L-Glutamyl 5-phosphate => L-Glutamate 5-semialdehyde. L-Glutamate 5-semialdehyde + Orthophosphate + NADP+ <=> L-Glutamyl 5-phosphate + NADPH + H+ (R03313, EC 1.2.1.41). Catalysed by glutamate-5-semialdehyde dehydrogenase: FHG68_17115.

This pathway is Carbapenem biosynthesis - Leptospira weilii.
KEGG pathway lwl00332
Class: Metabolism > Biosynthesis of other secondary metabolites
